Organism: Zoysia japonica ssp. nagirizaki
Source: MapMan bin assignment (PLAZA 5.0)

Genes assigned to this bin (1):
- Zjn_sc00077.1.g00240.1.sm.mkhc

MapMan bin: Protein translocation > nucleus > nucleocytoplasmic transport > nuclear pore complex (NPC) > central subcomplex > nucleoporin (NUP54)
Identifier: 23.5.1.1.6.4
Parent bin: Protein translocation > nucleus > nucleocytoplasmic transport > nuclear pore complex (NPC) > central subcomplex
